L-arginine biosynthesis in Cuscuta australis

Class: Amino-acid biosynthesis. Proteins placed by automatic annotation (unreviewed entries).

Sub-pathway: N(2)-acetyl-L-ornithine from L-glutamate
Step 1 of 4: amino-acid N-acetyltransferase (EC 2.3.1.1). Genes: DM860_008425 (A0A328D4L2)
  L-glutamate + acetyl-CoA = N-acetyl-L-glutamate + CoA + H(+) [RHEA:24292]
Step 1 of 4: amino-acid N-acetyltransferase (EC 2.3.1.1); glutamate N-acetyltransferase (EC 2.3.1.35). Genes: DM860_015781 (A0A328DY15)
  L-glutamate + acetyl-CoA = N-acetyl-L-glutamate + CoA + H(+) [RHEA:24292]
  N(2)-acetyl-L-ornithine + L-glutamate = N-acetyl-L-glutamate + L-ornithine [RHEA:15349]
Step 3 of 4: N-acetyl-gamma-glutamyl-phosphate reductase (EC 1.2.1.38). Genes: DM860_009647 (A0A328DP57)
  N-acetyl-L-glutamate 5-semialdehyde + phosphate + NADP(+) = N-acetyl-L-glutamyl 5-phosphate + NADPH + H(+) [RHEA:21588]
Step 4 of 4: acetylornithine transaminase (EC 2.6.1.11). Genes: DM860_010587 (A0A328E5J2)
  N(2)-acetyl-L-ornithine + 2-oxoglutarate = N-acetyl-L-glutamate 5-semialdehyde + L-glutamate [RHEA:18049]

Not placed at a step:
Other members. Genes: DM860_017941 (A0A328CXP6), DM860_005816 (A0A328DRV7)
